Organism: Trinickia violacea. Proteins placed by automatic annotation (unreviewed entries).

Sub-pathway: glutathione from L-cysteine and L-glutamate
Step 1 of 2: glutamate--cysteine ligase (EC 6.3.2.2). Genes: gshA (FAZ95_21840, A0A4P8IR21)
  L-cysteine + L-glutamate + ATP = gamma-L-glutamyl-L-cysteine + ADP + phosphate + H(+) [RHEA:13285]
Step 2 of 2: glutathione synthase (EC 6.3.2.3). Genes: gshB (FAZ95_02125, A0A4P8IQA3)
  gamma-L-glutamyl-L-cysteine + glycine + ATP = glutathione + ADP + phosphate + H(+) [RHEA:13557]

Pathway: glutathione biosynthesis (sulfur metabolism) in Trinickia violacea.
